Organism: Trebonia kvetii. Proteins placed by automatic annotation (unreviewed entries).

Sub-pathway: CoA from (R)-pantothenate
Step 1 of 5: pantothenate kinase (EC 2.7.1.33). Genes: coaX (EAS64_39425, A0A6P2BMF0)
  (R)-pantothenate + ATP = (R)-4'-phosphopantothenate + ADP + H(+) [RHEA:16373]
Step 3 of 5: phosphopantothenoylcysteine decarboxylase (EC 4.1.1.36); phosphopantothenate--cysteine ligase (CTP) (EC 6.3.2.5). Genes: coaBC (EAS64_22060, A0A6P2BVQ1)
  N-[(R)-4-phosphopantothenoyl]-L-cysteine + H(+) = (R)-4'-phosphopantetheine + CO2 [RHEA:16793]
  (R)-4'-phosphopantothenate + L-cysteine + CTP = N-[(R)-4-phosphopantothenoyl]-L-cysteine + CMP + diphosphate + H(+) [RHEA:19397]
Step 4 of 5: pantetheine-phosphate adenylyltransferase (EC 2.7.7.3). Genes: coaD (EAS64_03280, A0A6P2C5C7)
  (R)-4'-phosphopantetheine + ATP + H(+) = 3'-dephospho-CoA + diphosphate [RHEA:19801]
Step 5 of 5: dephospho-CoA kinase (EC 2.7.1.24). Genes: coaE (EAS64_22700, A0A6P2BYC7)
  3'-dephospho-CoA + ATP = ADP + CoA + H(+) [RHEA:18245]

Pathway: coenzyme A biosynthesis (cofactor biosynthesis) in Trebonia kvetii.
